A KEGG organism pathway
Organism: Streptomyces nitrosporeus (Prokaryotes > Bacteria > Actinomycetota > Streptomyces)
The steps and any description are KEGG's general ones. This genome's genes are matched to them by orthology.

Reactions
* Benzoyl phosphate => Benzoate. Benzoyl phosphate + H2O <=> Benzoate + Orthophosphate (R01421, EC 3.6.1.7). Catalysed by acylphosphatase: CP967_08875.
* Phenol => 4-Hydroxybenzoate. 4-Hydroxybenzoate <=> Phenol + CO2 (R01238, EC 4.1.1.61). Catalysed by flavin prenyltransferase: CP967_19800.
* Crotonoyl-CoA => (S)-3-Hydroxybutanoyl-CoA. (S)-3-Hydroxybutanoyl-CoA <=> Crotonoyl-CoA + H2O (R03026, EC 4.2.1.17). Catalysed by enoyl-CoA hydratase: CP967_09655.
* Benzamide => Benzoate. Benzamide + H2O <=> Benzoate + Ammonia (R05590, EC 3.5.1.4). Catalysed by amidase: CP967_01145, CP967_02950, CP967_03490, CP967_04325.

The pathway described above: Aminobenzoate degradation - Streptomyces nitrosporeus
KEGG pathway snk00627
Class: Metabolism > Xenobiotics biodegradation and metabolism
